Organism: Tepidicaulis marinus. Proteins placed by automatic annotation (unreviewed entries).

Sub-pathway: 7,8-dihydroneopterin triphosphate from GTP
Step 1 of 1: GTP cyclohydrolase I (EC 3.5.4.16). Genes: folE (M2A_2526, A0A081BDA9)
  GTP + H2O = 7,8-dihydroneopterin 3'-triphosphate + formate + H(+) [RHEA:17473]

Pathway: 7,8-dihydroneopterin triphosphate biosynthesis (cofactor biosynthesis) in Tepidicaulis marinus.
